AMP biosynthesis via de novo pathway in Mycosarcoma maydis

Class: Purine metabolism. Proteins placed by automatic annotation (unreviewed entries).

Sub-pathway: AMP from IMP
Step 2 of 2: adenylosuccinate lyase (EC 4.3.2.2). Genes: UMAG_10157 (A0A0D1E6D0)
  (2S)-2-[5-amino-1-(5-phospho-beta-D-ribosyl)imidazole-4-carboxamido]succinate = 5-amino-1-(5-phospho-beta-D-ribosyl)imidazole-4-carboxamide + fumarate [RHEA:23920]
  N(6)-(1,2-dicarboxyethyl)-AMP = fumarate + AMP [RHEA:16853]
